Organism: Wigglesworthia glossinidia endosymbiont of Glossina morsitans, genome GCF_000247565.1 (Gammaproteobacteria); 7 of 12 orthologous groups of one pathway present.

- MetL1, Aspartate kinase (COG0527; EC 2.7.2.4): WIGMOR_RS00765 (WP_014353943.1, 818 aa)
  L-aspartate + ATP = 4-phospho-L-aspartate + ADP
- Asd, Aspartate-semialdehyde dehydrogenase (COG0136; EC 1.2.1.11): WIGMOR_RS01585 (WP_014354093.1, 365 aa)
  L-aspartate 4-semialdehyde + phosphate + NADP(+) = 4-phospho-L-aspartate + NADPH + H(+)
- DapA, 4-hydroxy-tetrahydrodipicolinate synthase (COG0329; EC 4.3.3.7): WIGMOR_RS02195 (WP_014354206.1, 299 aa)
  L-aspartate 4-semialdehyde + pyruvate = (2S,4S)-4-hydroxy-2,3,4,5-tetrahydrodipicolinate + H2O + H(+)
- DapB, 4-hydroxy-tetrahydrodipicolinate reductase (COG0289; EC 1.17.1.8): WIGMOR_RS00140 (WP_014353827.1, 262 aa)
  (1) (S)-2,3,4,5-tetrahydrodipicolinate + NAD(+) + H2O = (2S,4S)-4-hydroxy-2,3,4,5-tetrahydrodipicolinate + NADH + H(+). (2) (S)-2,3,4,5-tetrahydrodipicolinate + NADP(+) + H2O = (2S,4S)-4-hydroxy-2,3,4,5-tetrahydrodipicolinate + NADPH + H(+)
- DapD, Tetrahydrodipicolinate N-succinyltransferase (COG2171; EC 2.3.1.117): WIGMOR_RS01865 (WP_014354143.1, 275 aa)
  (S)-2,3,4,5-tetrahydrodipicolinate + succinyl-CoA + H2O = (S)-2-succinylamino-6-oxoheptanedioate + CoA
- DapF, Diaminopimelate epimerase (COG0253; EC 5.1.1.7): WIGMOR_RS02560 (WP_081469470.1, 277 aa)
  (2S,6S)-2,6-diaminopimelate = meso-2,6-diaminopimelate
- LysX, LysW-2-aminoadipate ligase (COG0189; EC 6.3.2.43): WIGMOR_RS03100 (WP_014354369.1, 316 aa)
  [amino-group carrier protein]-C-terminal-L-glutamate + L-2-aminoadipate + ATP = [amino-group carrier protein]-C-terminal-N-(1,4-dicarboxybutan-1-yl)-L-glutamine + ADP + phosphate + H(+)
Not found in this genome: AbgB (COG1473), LysA (COG0019), ARO8 (COG1167), Lys2b (COG3320), Saccharopine reductase (COG1748)

Pathway or system: Lysine biosynthesis.
